Nitrotoluene degradation - Pigmentiphaga sp. H8
KEGG pathway pig00633
Organism: Pigmentiphaga sp. H8 (Prokaryotes > Bacteria > Betaproteobacteria > Pigmentiphaga)
Genes are placed on KEGG's reference pathway by orthology. The organism may not use every step.
Class: Metabolism > Xenobiotics biodegradation and metabolism

Reactions:
* Trinitrotoluene => 4-Hydroxylamino-2,6-dinitrotoluene. Trinitrotoluene + 2 NADPH + 2 H+ <=> 4-Hydroxylamino-2,6-dinitrotoluene + 2 NADP+ + H2O (R08014, EC 1.-.-.-). Catalysed by N-ethylmaleimide reductase: EGT29_09415.
* Trinitrotoluene => 4-Hydroxylamino-2,6-dinitrotoluene. Trinitrotoluene + 2 NADH + 2 H+ <=> 4-Hydroxylamino-2,6-dinitrotoluene + 2 NAD+ + H2O (R08017, EC 1.-.-.-). Catalysed by N-ethylmaleimide reductase: EGT29_09415.
* Trinitrotoluene => 2-Hydroxylamino-4,6-dinitrotoluene. Trinitrotoluene + 2 NADH + 2 H+ <=> 2-Hydroxylamino-4,6-dinitrotoluene + 2 NAD+ + H2O (R08042, EC 1.-.-.-). Catalysed by N-ethylmaleimide reductase: EGT29_09415.
* 2,4-Dinitrotoluene => 4-Methyl-5-nitrocatechol. 2,4-Dinitrotoluene + NADH + Oxygen + H+ <=> 4-Methyl-5-nitrocatechol + NAD+ + Nitrite (R09233, EC 1.14.12.24). Catalysed by naphthalene 1,2-dioxygenase ferredoxin component: EGT29_23970; naphthalene 1,2-dioxygenase ferredoxin reductase component: EGT29_02420, EGT29_23985.
